Pathway: Cationic antimicrobial peptide (CAMP) resistance - Candidatus Fluviicola riflensis
KEGG pathway flu01503
Organism: Candidatus Fluviicola riflensis (Prokaryotes > Bacteria > Bacteroidota > Fluviicola)
Genes are placed on KEGG's reference pathway by orthology. The organism may not use every step.
Class: Human Diseases > Drug resistance: antimicrobial

Cationic antimicrobial peptides (CAMPs) play an important role in host defense against microbial infection and are key components of the innate immune response. These are found among all classes of life ranging from prokaryotes to humans. In addition to the natural peptides, thousands of synthetic variants have been produced. CAMPs weaken the integrity of the bacterial inner and outer membranes and subsequently kill bacterial cells. On the other hand, bacteria have developed a number of mechanisms against CAMPs. These resistance mechanisms include decreased affinity to CAMPs by substitution of anionic cell surface constituents with cationic molecules; biosynthesis and crosslinking of cell envelope components; external trapping mechanisms that bind or neutralize the CAMPs by direct secretion of proteins, or the release of CAMPs binding molecules from the host cell surface; membrane efflux pumps; and production of peptidases.

Interactions and regulation (reference wiring, genes placed by orthology):
* CHH17_11305 [acrA]/CHH17_17845 [acrA]/CHH17_18005 [acrA] binds CHH17_11300 [acrB]/CHH17_17850 [acrB]/CHH17_18010 [acrB].
* The complex of CHH17_11305 [acrA]/CHH17_17845 [acrA]/CHH17_18005 [acrA] + CHH17_11300 [acrB]/CHH17_17850 [acrB]/CHH17_18010 [acrB] binds CHH17_11310 [tolC]/CHH17_17840 [tolC]/CHH17_18015 [tolC].
* CHH17_11980 [lpxA] activates KDO2-lipid A.
* CHH17_07350 [dltD] binds CHH17_07345 [dltB].

Genes:
* CHH17_09050: hypothetical protein [K01448; EC 3.5.1.28]
* CHH17_18115: hypothetical protein [K01448; EC 3.5.1.28]
* CHH17_08625: hypothetical protein [K04771; EC 3.4.21.107]
* CHH17_11305: hypothetical protein [K03585]
* CHH17_17845: hypothetical protein [K03585]
* CHH17_18005: hypothetical protein [K03585]
* CHH17_11300: acriflavin resistance protein [K18138]
* CHH17_17850: acriflavin resistance protein [K18138]
* CHH17_18010: acriflavin resistance protein [K18138]
* CHH17_11310: hypothetical protein [K12340]
* CHH17_17840: hypothetical protein [K12340]
* CHH17_18015: hypothetical protein [K12340]
* CHH17_11980: acyl-[acyl-carrier-protein]--UDP-N-acetylglucosamine O-acyltransferase [K00677; EC 2.3.1.129]
* CHH17_07340: hypothetical protein [K03367; EC 6.1.1.13]
* CHH17_07345: hypothetical protein [K03739]
* CHH17_07350: hypothetical protein [K03740]
